RNA biosynthesis > transcriptional regulation > Homeobox  transcription factor superfamily > transcription factor (PHD)
Oryza sativa ssp. indica, MapMan bin assignment (PLAZA 5.0)

Identifier: 15.5.3.8
Parent bin: RNA biosynthesis > transcriptional regulation > Homeobox  transcription factor superfamily

Genes assigned to this bin (2):
- OsR498G0202970100.01
- OsR498G0611934300.01
